One subsystem of EMBL GEMs Geoalkalibacter ferrihydriticus DSM 17813, a genome-scale metabolic model of Geoalkalibacter ferrihydriticus DSM 17813: 31 reactions and 21 genes.
The model file names no subsystems; reactions are grouped by the subsystem or pathway that their identifiers have in BiGG, VMH, KEGG or MetaCyc, so a group may be only a fragment of its pathway.

1. 4 aminobutyrate reversible transport in via proton symport
   4-Aminobutanoate [extracellular space] + H+ [extracellular space] <-> 4-Aminobutanoate [cytosol] + H+ [cytosol]

2. Acetaldehyde reversible transport
   Acetaldehyde [extracellular space] <-> Acetaldehyde [cytosol]
   Genes: none (spontaneous)

3. Adenine transport in via proton symport
   Adenine [extracellular space] + H+ [extracellular space] -> Adenine [cytosol] + H+ [cytosol]
   Genes: WP_082047947.1

4. 2 oxoglutarate reversible transport via symport
   2-Oxoglutarate [extracellular space] + H+ [extracellular space] <-> 2-Oxoglutarate [cytosol] + H+ [cytosol]
   Genes: WP_040100106.1

5. D arabinose reversible transport
   D Arabinose [extracellular space] <-> D Arabinose [cytosol]

6. Benzoate transport (diffusion)
   Benzoate [extracellular space] <-> Benzoate [cytosol]
   Genes: none (spontaneous)

7. Choline transport via proton symport
   Choline [extracellular space] + H+ [extracellular space] <-> Choline [cytosol] + H+ [cytosol]
   Genes: WP_040095960.1

8. CO2 transporter via diffusion
   CO2 [extracellular space] <-> CO2 [cytosol]
   Genes: none (spontaneous)

9. Deoxyadenosine transport in via proton symport
   Deoxyadenosine [extracellular space] + H+ [extracellular space] -> Deoxyadenosine [cytosol] + H+ [cytosol]
   Genes: WP_040097923.1

10. Deoxycytidine transport in via proton symport
   Deoxycytidine [extracellular space] + H+ [extracellular space] -> Deoxycytidine [cytosol] + H+ [cytosol]
   Genes: WP_040097923.1

11. D lactate transport via proton symport
   H+ [extracellular space] + D-Lactate [extracellular space] <-> H+ [cytosol] + D-Lactate [cytosol]
   Genes: WP_040100039.1

12. Deoxyuridine transport in via proton symport
   Deoxyuridine [extracellular space] + H+ [extracellular space] -> Deoxyuridine [cytosol] + H+ [cytosol]
   Genes: WP_040097923.1

13. Ethanolamine transport via diffusion  extracellular
   Ethanolamine [extracellular space] <-> Ethanolamine [cytosol]

14. Formate transport via diffusion
   Formate [extracellular space] <-> Formate [cytosol]
   Genes: WP_052446394.1

15. Guanine reversible transport via proton symport
   Guanine [extracellular space] + H+ [extracellular space] -> Guanine [cytosol] + H+ [cytosol]
   Genes: WP_082047947.1

16. H2O transport via diffusion
   H2O [extracellular space] <-> H2O [cytosol]
   Genes: none (spontaneous)

17. H2St
   Hydrogen sulfide [extracellular space] <-> Hydrogen sulfide [cytosol]
   Genes: none (spontaneous)

18. Indole transport via proton symport, reversible
   H+ [extracellular space] + Indole [extracellular space] <-> H+ [cytosol] + Indole [cytosol]

19. Potassium reversible transport  via proton symport
   H+ [extracellular space] + Potassium [extracellular space] -> H+ [cytosol] + Potassium [cytosol]
   Genes: WP_040096290.1 or WP_040100354.1 or WP_040100971.1 or WP_052446161.1 or (WP_040096290.1 and WP_040096293.1)

20. Maltopentaose transport via ABC system
   ATP [cytosol] + H2O [cytosol] + Maltopentaose [extracellular space] -> ADP [cytosol] + H+ [cytosol] + Maltopentaose [cytosol] + Phosphate [cytosol]

21. Sodium proton antiporter  HNA is 11
   Sodium [cytosol] + H+ [extracellular space] -> H+ [cytosol] + Sodium [extracellular space]
   Genes: WP_040096137.1 or WP_040100069.1 or WP_052445917.1 or WP_052445919.1

22. Ammonia reversible transport
   Ammonium [extracellular space] <-> Ammonium [cytosol]
   Genes: WP_040098916.1 (can also be spontaneous)

23. O2 transport  diffusion
   O2 [extracellular space] <-> O2 [cytosol]
   Genes: none (spontaneous)

24. Phosphate reversible transport via symport
   H+ [extracellular space] + Phosphate [extracellular space] <-> H+ [cytosol] + Phosphate [cytosol]
   Genes: WP_040098196.1

25. Pantothenate reversible transport via proton symport
   H+ [extracellular space] + (R)-Pantothenate [extracellular space] <-> H+ [cytosol] + (R)-Pantothenate [cytosol]
   Genes: WP_040096658.1

26. L proline reversible transport via proton symport
   H+ [extracellular space] + L-Proline [extracellular space] <-> H+ [cytosol] + L-Proline [cytosol]
   Genes: WP_040097918.1 or WP_082047874.1

27. Na+/Proline-L symporter
   Sodium [extracellular space] + L-Proline [extracellular space] -> Sodium [cytosol] + L-Proline [cytosol]
   Genes: WP_040097918.1

28. SO4t4 2
   2 Sodium [extracellular space] + Sulfate [extracellular space] -> 2 Sodium [cytosol] + Sulfate [cytosol]
   Genes: WP_040100934.1

29. Spermidine transport out via proton antiport
   Spermidine [cytosol] + H+ [extracellular space] -> H+ [cytosol] + Spermidine [extracellular space]

30. Succinate transport via proton symport
   H+ [extracellular space] + Succinate [extracellular space] <-> H+ [cytosol] + Succinate [cytosol]
   Genes: WP_040100106.1

31. Uridine transport in via proton symport
   H+ [extracellular space] + Uridine [extracellular space] -> H+ [cytosol] + Uridine [cytosol]
   Genes: WP_040097923.1

Genes: WP_082047947.1, WP_040100106.1, WP_040095960.1, WP_040097923.1, WP_040100039.1, WP_052446394.1, WP_040096290.1, WP_040100354.1, WP_040100971.1, WP_052446161.1, WP_040096293.1, WP_040096137.1, WP_040100069.1, WP_052445917.1, WP_052445919.1, WP_040098916.1, WP_040098196.1, WP_040096658.1, WP_040097918.1, WP_082047874.1, WP_040100934.1

Subsystem: Transport, extracellular